Streptomycin biosynthesis - Corynebacterium auriscanis
KEGG pathway caus00521
Organism: Corynebacterium auriscanis (Prokaryotes > Bacteria > Actinomycetota > Corynebacterium)
Derived from the reference map by orthology, which does not show that the pathway is active here.
Only part of this genome's gene assignments is listed here.
Class: Metabolism > Biosynthesis of other secondary metabolites

[dTDP-L-Rha biosynthesis, Glc-1P => dTDP-L-Rha (module M00793, complete in this genome)]
1. D-Glucose 1-phosphate => dTDP-glucose. dTTP + D-Glucose 1-phosphate <=> Diphosphate + dTDP-glucose (R02328, EC 2.7.7.24). Catalysed by glucose-1-phosphate thymidylyltransferase: rmlA (CAURIC_10100).
2. dTDP-glucose => dTDP-4-oxo-6-deoxy-D-glucose. dTDP-glucose <=> dTDP-4-oxo-6-deoxy-D-glucose + H2O (R06513, EC 4.2.1.46). Catalysed by dTDP-glucose 4,6-dehydratase: rmlB (CAURIC_10135).
3. dTDP-4-oxo-6-deoxy-D-glucose <=> dTDP-4-dehydro-beta-L-rhamnose (R06514, EC 5.1.3.13). Catalysed by dTDP-4-dehydrorhamnose 3,5-epimerase: gerF (CAURIC_10105).
4. dTDP-4-dehydro-beta-L-rhamnose => dTDP-L-rhamnose. dTDP-L-rhamnose + NADP+ <=> dTDP-4-dehydro-beta-L-rhamnose + NADPH + H+ (R02777, EC 1.1.1.133). Catalysed by dTDP-4-dehydrorhamnose reductase: rmlD (CAURIC_08965).

[Further reactions]
  D-Glucose 1-phosphate <=> D-Glucose 6-phosphate (R08639, EC 5.4.2.2). Catalysed by phosphoglucomutase: pgm (CAURIC_02840).
  D-Glucose 6-phosphate <=> 1D-myo-Inositol 3-phosphate (R07324, EC 5.5.1.4). Catalysed by myo-inositol-1-phosphate synthase: ino1 (CAURIC_11240).
  1D-myo-Inositol 3-phosphate => myo-Inositol. 1D-myo-Inositol 3-phosphate + H2O <=> myo-Inositol + Orthophosphate (R01187, EC 3.1.3.25). Catalysed by myo-inositol-1(or 4)-monophosphatase: impA (CAURIC_04350), suhB2 (CAURIC_05965).
  D-Glucose => D-Glucose 6-phosphate. ATP + D-Glucose <=> ADP + D-Glucose 6-phosphate (R00299, EC 2.7.1.2). Catalysed by glucokinase: glkA (CAURIC_04035).

[Modules complete in this genome]
  dTDP-L-Rha biosynthesis, Glc-1P => dTDP-L-Rha (M00793)
